A KEGG organism pathway
Organism: Bifidobacterium pullorum subsp. gallinarum (Prokaryotes > Bacteria > Actinomycetota > Bifidobacterium)
Projected from a reference pathway through KEGG orthologs, so not all of it need apply to this organism.

[Reaction sequence 1]
1) D-Fructose 6-phosphate + D-Glyceraldehyde 3-phosphate <=> D-Erythrose 4-phosphate + D-Xylulose 5-phosphate (R01067, EC 2.2.1.1). Catalysed by transketolase: ESN35_05355.
2) D-Erythrose 4-phosphate + D-Fructose 6-phosphate <=> Sedoheptulose 7-phosphate + D-Glyceraldehyde 3-phosphate. Sedoheptulose 7-phosphate + D-Glyceraldehyde 3-phosphate <=> D-Erythrose 4-phosphate + D-Fructose 6-phosphate (R08575, EC 2.2.1.2). Catalysed by transaldolase: tal (ESN35_05350).
3) Sedoheptulose 7-phosphate + D-Glyceraldehyde 3-phosphate <=> D-Ribose 5-phosphate + D-Xylulose 5-phosphate (R01641, EC 2.2.1.1). Catalysed by transketolase: ESN35_05355.
4) D-Xylulose 5-phosphate <=> D-Ribulose 5-phosphate. D-Ribulose 5-phosphate <=> D-Xylulose 5-phosphate (R01529, EC 5.1.3.1). Catalysed by ribulose-phosphate 3-epimerase: rpe (ESN35_05720).
5) D-Ribulose 5-phosphate <=> D-Ribose 5-phosphate. D-Ribose 5-phosphate <=> D-Ribulose 5-phosphate (R01056, EC 5.3.1.6). Catalysed by ribose 5-phosphate isomerase A: rpiA (ESN35_08780).

[Reaction sequence 2]
1) D-Fructose 6-phosphate <=> D-arabino-Hex-3-ulose 6-phosphate. D-arabino-Hex-3-ulose 6-phosphate <=> D-Fructose 6-phosphate (R05339, EC 5.3.1.27). Catalysed by 6-phospho-3-hexuloisomerase: ESN35_00225.
2) D-arabino-Hex-3-ulose 6-phosphate <=> D-Ribulose 5-phosphate. D-Ribulose 5-phosphate + Formaldehyde <=> D-arabino-Hex-3-ulose 6-phosphate (R05338, EC 4.1.2.43). Catalysed by 3-hexulose-6-phosphate synthase: ESN35_00230.
3) D-Ribulose 5-phosphate <=> D-Ribose 5-phosphate. Reaction R01056 (rpiA), as in step 5 of reaction sequence 1.

[Reaction sequence 3 (genes listed for only part of it)]
1) beta-D-Glucose 6-phosphate => D-Glucono-1,5-lactone 6-phosphate. Reaction R02736 or R10907. No gene is listed for this step.
2) D-Glucono-1,5-lactone 6-phosphate => 6-Phospho-D-gluconate. Reaction R02035. No gene is listed for this step.
3) 6-Phospho-D-gluconate => D-Ribulose 5-phosphate. Reaction R01528 or R10221. No gene is listed for this step.
4) D-Ribulose 5-phosphate <=> D-Xylulose 5-phosphate. Reaction R01529 (rpe), as in step 4 of reaction sequence 1.
5) From the product of step 3: D-Ribulose 5-phosphate <=> D-Ribose 5-phosphate. Reaction R01056 (rpiA), as in step 5 of reaction sequence 1.
6) D-Ribose 5-phosphate + D-Xylulose 5-phosphate <=> Sedoheptulose 7-phosphate + D-Glyceraldehyde 3-phosphate. Reaction R01641 (ESN35_05355), as in step 3 of reaction sequence 1.
7) Sedoheptulose 7-phosphate + D-Glyceraldehyde 3-phosphate <=> D-Erythrose 4-phosphate + D-Fructose 6-phosphate. Reaction R08575 (tal), as in step 2 of reaction sequence 1.
8) D-Erythrose 4-phosphate + D-Xylulose 5-phosphate <=> D-Fructose 6-phosphate + D-Glyceraldehyde 3-phosphate. Reaction R01067 (ESN35_05355), as in step 1 of reaction sequence 1.
9) D-Fructose 6-phosphate <=> alpha-D-Glucose 6-phosphate. alpha-D-Glucose 6-phosphate <=> D-Fructose 6-phosphate (R13199, EC 5.3.1.9). Catalysed by glucose-6-phosphate isomerase: ESN35_09485.
10) alpha-D-Glucose 6-phosphate <=> beta-D-Glucose 6-phosphate (R02739, EC 5.3.1.9). Catalysed by glucose-6-phosphate isomerase: ESN35_09485.

[Further reactions]
D-Fructose 1,6-bisphosphate <=> D-Glyceraldehyde 3-phosphate. D-Fructose 1,6-bisphosphate <=> Glycerone phosphate + D-Glyceraldehyde 3-phosphate (R01068, EC 4.1.2.13). Catalysed by fructose-bisphosphate aldolase, class II: fbaA (ESN35_00825).
D-Ribose 5-phosphate <=> 5-Phospho-alpha-D-ribose 1-diphosphate. ATP + D-Ribose 5-phosphate <=> AMP + 5-Phospho-alpha-D-ribose 1-diphosphate (R01049, EC 2.7.6.1). Catalysed by ribose-phosphate pyrophosphokinase: ESN35_01495, ESN35_06390.
2-Dehydro-3-deoxy-D-gluconate => 2-Dehydro-3-deoxy-6-phospho-D-gluconate. ATP + 2-Dehydro-3-deoxy-D-gluconate <=> ADP + 2-Dehydro-3-deoxy-6-phospho-D-gluconate (R01541, EC 2.7.1.45). Catalysed by 2-dehydro-3-deoxygluconokinase: ESN35_00235.
D-Xylulose 5-phosphate => D-Glyceraldehyde 3-phosphate. D-Xylulose 5-phosphate + Orthophosphate <=> Acetyl phosphate + D-Glyceraldehyde 3-phosphate + H2O (R01621, EC 4.1.2.9). Catalysed by xylulose-5-phosphate/fructose-6-phosphate phosphoketolase: ESN35_04530.
alpha-D-Glucose 6-phosphate <=> beta-D-Fructose 6-phosphate (R02740, EC 5.3.1.9). Catalysed by glucose-6-phosphate isomerase: ESN35_09485.
D-Ribose <=> D-Ribose 5-phosphate. ATP + D-Ribose <=> ADP + D-Ribose 5-phosphate (R01051, EC 2.7.1.15). Catalysed by ribokinase: ESN35_00440.
alpha-D-Ribose 1-phosphate <=> D-Ribose 5-phosphate (R01057, EC 5.4.2.2). Catalysed by phosphoglucomutase: ESN35_08765.
Deoxyribose <=> 2-Deoxy-D-ribose 5-phosphate. 2-Deoxy-D-ribose 5-phosphate + ADP <=> Deoxyribose + ATP (R02750, EC 2.7.1.15). Catalysed by ribokinase: ESN35_00440.

Name of this pathway: Pentose phosphate pathway - Bifidobacterium pullorum subsp. gallinarum
KEGG pathway bgx00030
Class: Metabolism > Carbohydrate metabolism

[Modules complete in this genome]
PRPP biosynthesis, ribose-5P => PRPP (M00005)
Pentose phosphate pathway, non-oxidative phase, fructose-6P => ribose-5P (M00007)
Pentose phosphate pathway, archaea, fructose-6P => ribose-5P (M00580)
